Organism: Pedobacter psychrophilus. Proteins placed by automatic annotation (unreviewed entries).

Sub-pathway: (R)-pantoate from 3-methyl-2-oxobutanoate
Step 1 of 2: 3-methyl-2-oxobutanoate hydroxymethyltransferase (EC 2.1.2.11). Genes: panB (A5893_08470, A0A179DEX4)
  (6R)-5,10-methylene-5,6,7,8-tetrahydrofolate + 3-methyl-2-oxobutanoate + H2O = 2-dehydropantoate + (6S)-5,6,7,8-tetrahydrofolate [RHEA:11824]

Sub-pathway: beta-alanine from L-aspartate
Step 1 of 1: aspartate 1-decarboxylase (EC 4.1.1.11). Genes: panD (A5893_13730, A0A179DBR1)
  L-aspartate + H(+) = beta-alanine + CO2 [RHEA:19497]

Sub-pathway: (R)-pantothenate from (R)-pantoate and beta-alanine
Step 1 of 1: pantoate--beta-alanine ligase (AMP-forming) (EC 6.3.2.1). Genes: panC (A5893_13725, A0A179DCQ0)
  (R)-pantoate + beta-alanine + ATP = (R)-pantothenate + AMP + diphosphate + H(+) [RHEA:10912]

Pathway: (R)-pantothenate biosynthesis (cofactor biosynthesis) in Pedobacter psychrophilus.
